# Secondary Metabolites: Trehalose Biosynthesis and Metabolism (PW685540)

Organism: Tatumella ptyseos ATCC 33301
Category: Metabolic
Propagated by homology from PW000968

## Summary
Threhalose biosynthesis begins with an Alpha-D-glucose-1-phosphate interacting with an ATP through a glucose-1-phosphate adenylyltransferase resulting in the release of a pyrophosphate and an ADP-glucose. The latter compound interacts in a reversible reaction with an amylose through a glycogen synthase resulting in the release of an ADP and an amylose. Amylose then interacts in a reversible reaction with 1,4-α-glucan branching enzyme resulting in a glycogen Glycogen can also be produced by a reversible reaction with Amylose through a maltodextrin phosphorylase, releasing a phosphate and a glycogen. Glycogen is then transformed into trehalose through a glycogen debranching enzyme. Alpha Alpha Trehalose can be degraded by reacting with with a water molecule through a cytoplasmic trehalase resulting in the release of a Beta-D-glucose and an Alpha-D-glucose.phosphorylated resulting in a Beta-D-glucose 6-phosphate. This compound is phosphorylated and can then join glycolysis Alpha Alpha Trehalose can be degraded in the periplasmic space by reacting with with a water molecule through a periplasmic trehalase resulting in the release of a Beta-D-glucose and an Alpha-D-glucose. The beta-D-glucose can be transported into the cytosol through a PTS permease where it is phosphorylated resulting in a Beta-D-glucose 6-phosphate. This compound can then join glycolysis

## Reactions among these elements
1. α,α-trehalose + Water => α-D-Glucose + β-D-Glucose; catalyst: cytoplasmic trehalase
2. α-D-Glucose <=> β-D-Glucose

## Compounds and other labels in the diagram
Adenosine diphosphate; Adenosine triphosphate; ADP-glucose; Amylose; Fructose 1,6-bisphosphate; Glycogen; Hydrogen Ion; Magnesium; Phosphate; Protein; Pyridoxal 5'-phosphate; Pyrophosphate; Water; α,α-trehalose; α-D-Glucose; α-D-glucose-1-phosphate; β-D-Glucose; β-D-Glucose 6-phosphate